Pathway: Methane metabolism - Enterococcus faecalis D32
KEGG pathway efd00680
Organism: Enterococcus faecalis D32 (Prokaryotes > Bacteria > Bacilli > Enterococcus)
Projected from a reference pathway through KEGG orthologs, so not all of it need apply to this organism.
Class: Metabolism > Energy metabolism

Methane is metabolized principally by methanotrophs and methanogens in the global carbon cycle. Methanotrophs consume methane as the only source of carbon, while methanogens produce methane as a metabolic byproduct. Methylotrophs, which are microorganisms that can obtain energy for growth by oxidizing one-carbon compounds, such as methanol and methane, are situated between methanotrophs and methanogens. Methanogens can obtain energy for growth by converting a limited number of substrates to methane under anaerobic conditions. Three types of methanogenic pathways are known: CO2 to methane, methanol to methane, and acetate to methane. Methanogens use 2-mercaptoethanesulfonate (CoM; coenzyme M) as the terminal methyl carrier in methanogenesis and have four enzymes for CoM biosynthesis. Coenzyme B-Coenzyme M heterodisulfide reductase (Hdr), requiring for the final reaction steps of methanogenic pathway, is divided into two types: cytoplasmic HdrABC in most methanogens and membrane-bound HdrED in Methanosarcina species. In methanotrophs and methyltrophs methane is oxidized to form formaldehyde, which is at the diverging point for further oxidation to CO2 for energy source and assimilation for biosynthesis. There are three pathways that convert formaldehyde to C2 or C3 compounds: serine pathway, ribulose monophosphate pathway, and xylulose monophosphate pathway. The first two pathways are found in prokaryotes and the third is found in yeast. As a special case of methylotrophs, various amines can be used as carbon sources in trimethylamine metabolism.

## Formaldehyde assimilation, ribulose monophosphate pathway (module M00345, partly present)
1) D-Ribulose 5-phosphate + Formaldehyde => D-arabino-Hex-3-ulose 6-phosphate. Reaction R05338. No gene is listed for this step.
2) D-arabino-Hex-3-ulose 6-phosphate => D-Fructose 6-phosphate. Reaction R05339. No gene is listed for this step.
3) D-Fructose 6-phosphate => D-Fructose 1,6-bisphosphate. ATP + D-Fructose 6-phosphate <=> ADP + D-Fructose 1,6-bisphosphate (R00756, EC 2.7.1.11). Catalysed by 6-phosphofructokinase 1: EFD32_0858.
4) D-Fructose 1,6-bisphosphate <=> D-Glyceraldehyde 3-phosphate. D-Fructose 1,6-bisphosphate <=> Glycerone phosphate + D-Glyceraldehyde 3-phosphate (R01068, EC 4.1.2.13). Catalysed by fructose-bisphosphate aldolase, class II: EFD32_0975.

## Further reactions
  Glycine => L-Serine. 5,10-Methylenetetrahydrofolate + Glycine + H2O <=> Tetrahydrofolate + L-Serine (R00945, EC 2.1.2.1). Catalysed by glycine hydroxymethyltransferase: EFD32_2120.
  2-Phospho-D-glycerate <=> Phosphoenolpyruvate. 2-Phospho-D-glycerate <=> Phosphoenolpyruvate + H2O (R00658, EC 4.2.1.11). Catalysed by enolase 1/2/3: EFD32_1617.
  Acetate <=> Acetyl phosphate. ATP + Acetate <=> ADP + Acetyl phosphate (R00315, EC 2.7.2.1). Catalysed by acetate kinase: EFD32_1638.
  Acetyl phosphate <=> Acetyl-CoA. Acetyl-CoA + Orthophosphate <=> CoA + Acetyl phosphate (R00230, EC 2.3.1.8). Catalysed by phosphate acetyltransferase: EFD32_0760.
  D-Fructose 1,6-bisphosphate => D-Fructose 6-phosphate. D-Fructose 1,6-bisphosphate + H2O <=> D-Fructose 6-phosphate + Orthophosphate (R00762, EC 3.1.3.11). Catalysed by fructose-1,6-bisphosphatase III: EFD32_1245.
  L-Serine => 5,10-Methylenetetrahydromethanopterin. L-Serine + 5,6,7,8-Tetrahydromethanopterin <=> 5,10-Methylenetetrahydromethanopterin + Glycine + H2O (R09099, EC 2.1.2.1). Catalysed by glycine hydroxymethyltransferase: EFD32_2120.
  2-Phospho-D-glycerate <=> 3-Phospho-D-glycerate (R01518, EC 5.4.2.11). Catalysed by 2,3-bisphosphoglycerate-dependent phosphoglycerate mutase: EFD32_0140.
